One subsystem of EMBL GEMs Desulfotomaculum thermocisternum DSM 10259, a genome-scale metabolic model of Desulfotomaculum thermocisternum DSM 10259: 6 reactions and 6 genes.
The model file names no subsystems; reactions are grouped by the subsystem or pathway that their identifiers have in BiGG, VMH, KEGG or MetaCyc, so a group may be only a fragment of its pathway.

1. Acetyl CoA C acyltransferase  decanoyl CoA, EC 2.3.1.16
   Acetyl-CoA + Decanoyl CoA ⇌ 3-Oxododecanoyl-CoA + Coenzyme A  (cytosol)
   Genes: WP_027356783.1

2. Acetyl CoA C acyltransferase  dodecanoyl CoA
   Acetyl-CoA + Dodecanoyl CoA n C120CoA ⇌ 3-Oxotetradecanoyl-CoA + Coenzyme A  (cytosol)
   Genes: WP_027356783.1

3. Acyl CoA dehydrogenase  2 methylbutnoyl CoA, EC 1.3.99.2
   O2 + 2 2-Methylbutanoyl-CoA → 2 H2O + 2 Trans-2-Methylbut-2-enoyl-CoA  (cytosol)
   Genes: WP_027355506.1 or WP_027356782.1

4. Acyl CoA dehydrogenase  decanoyl CoA, EC 1.1.1, 1.3.99.3
   Nicotinamide adenine dinucleotide + Decanoyl CoA ⇌ Trans-Dec-2-enoyl-CoA + H+ + Nicotinamide adenine dinucleotide - reduced  (cytosol)
   Genes: WP_027355502.1 or WP_084327268.1

5. Acyl CoA dehydrogenase  dodecanoyl CoA
   Nicotinamide adenine dinucleotide + Dodecanoyl CoA n C120CoA ⇌ H+ + Nicotinamide adenine dinucleotide - reduced + Trans Dodec 2 enoyl CoA  (cytosol)
   Genes: WP_027355502.1 or WP_084327268.1

6. 3 hydroxyacyl CoA dehydrogenase
   Nicotinamide adenine dinucleotide + 3-Hydroxy-2-methylpropanoate → H+ + Nicotinamide adenine dinucleotide - reduced + S Methylmalonate semialdehyde  (cytosol)
   Genes: WP_027356784.1

Subsystem: Lipids